Murein Recycling in Streptomyces flavovariabilis NRRL B 16367
Subsystem of EMBL GEMs Streptomyces flavovariabilis NRRL B 16367, a genome-scale metabolic model of Streptomyces flavovariabilis NRRL B 16367. It holds 18 reactions and 13 genes.
The model file names no subsystems; reactions are grouped by the subsystem or pathway that their identifiers have in BiGG, VMH, KEGG or MetaCyc, so a group may be only a fragment of its pathway.

reaction | equation | compartment | EC | gene rule | PMID
D-alanine-D-alanine dipeptidase | D-Alanyl-D-alanine + H2O -> 2 D-Alanine | cytosol | 3.4.13.22 | WP_031138774.1 or WP_078899454.1 | -
Murein D,D-endopeptidase (murein5px4p) (periplasm) | H2O + Two disacharide linked murein units, pentapeptide crosslinked tetrapeptide (A2pm->D-ala) (middle of chain) -> Two linked disacharide pentapeptide and tetrapeptide murein units (uncrosslinked, middle of chain) | periplasm | - | WP_031136146.1 or WP_031143134.1 | -
Murein D,D-endopeptidase (murein4px4px4p) (periplasm) | H2O + Three disacharide linked murein units (tetrapeptide crosslinked tetrapeptide (A2pm->D-ala) & tetrapeptide corsslinked tetrapeptide (A2pm->D-ala)) (middle of chain) -> Three disacharide linked murein units (tetrapeptide crosslinked tetrapeptide (A2pm->D-ala), one uncrosslinked tetrapaptide) (middle of chain) | periplasm | - | WP_031136146.1 or WP_031143134.1 | -
Murein lytic transglycosylase (murein4px4p4p) (periplasm) | Three disacharide linked murein units (tetrapeptide crosslinked tetrapeptide (A2pm->D-ala), one uncrosslinked tetrapaptide) (middle of chain) -> N-Acetyl-D-glucosamine(anhydrous)N-Acetylmuramyl-tetrapeptide + Two disacharide linked murein units, tetrapeptide corsslinked tetrapeptide (A2pm->D-ala) (middle of chain) | periplasm | - | WP_031143444.1 | -
GlcNAc-anhMurNAc tetrapeptide transport in via proton symport (periplasm) | N-Acetyl-D-glucosamine(anhydrous)N-Acetylmuramyl-tetrapeptide [periplasm] + H+ [periplasm] -> N-Acetyl-D-glucosamine(anhydrous)N-Acetylmuramyl-tetrapeptide [cytosol] + H+ [cytosol] | several | - | - | -
N-Acetyl-D-glucosamine(anhydrous)N-Acetylmuramyl-tetrapeptide amidase | N-Acetyl-D-glucosamine(anhydrous)N-Acetylmuramyl-tetrapeptide + H2O -> L-alanine-D-glutamate-meso-2,6-diaminoheptanedioate-D-alanine + N-Acetyl-D-glucosamine(anhydrous)N-Acetylmuramic acid | cytosol | - | WP_078898871.1 | -
Tetrapeptide L,D-carboxypeptidase | L-alanine-D-glutamate-meso-2,6-diaminoheptanedioate-D-alanine + H2O -> L-alanine-D-glutamate-meso-2,6-diaminoheptanedioate + D-Alanine | cytosol | - | WP_031136436.1 | -
UDP-N-acetylmuramate:L-alanyl-gamma-D-glutamyl-meso-diaminopimelate ligase | L-alanine-D-glutamate-meso-2,6-diaminoheptanedioate + ATP + UDP-N-acetylmuramate -> ADP + H+ + Phosphate + UDP-N-acetylmuramoyl-L-alanyl-D-gamma-glutamyl-meso-2,6-diaminopimelate | cytosol | - | - | -
N-Acetyl-D-glucosamine(anhydrous)N-Acetylmuramyl beta -1,4-N-acetylglucosaminidase | N-Acetyl-D-glucosamine(anhydrous)N-Acetylmuramic acid + H2O -> N-Acetyl-D-glucosamine + 1,6-anhydrous-N-Acetylmuramate | cytosol | - | - | -
N-acetylglucosamine kinase | N-Acetyl-D-glucosamine + ATP -> N-Acetyl-D-glucosamine 6-phosphate + ADP + H+ | cytosol | 2.7.1.59 | - | -
1,6-anhydrous-N-Acetylmuramate kinase | 1,6-anhydrous-N-Acetylmuramate + ATP + H2O -> N-acetylmuramate 6-phosphate + ADP + H+ | cytosol | - | WP_031135026.1 | -
N-Acetyl-D-glucosamine(anhydrous)N-Acetylmuramyl-tetrapeptide L,D-carboxypeptidase | N-Acetyl-D-glucosamine(anhydrous)N-Acetylmuramyl-tetrapeptide + H2O -> D-Alanine + N-Acetyl-D-glucosamine(anhydrous)N-Acetylmuramyl-tripeptide | cytosol | - | WP_031136436.1 | -
N-Acetyl-D-glucosamine(anhydrous)N-Acetylmuramyl-tripeptide amidase | N-Acetyl-D-glucosamine(anhydrous)N-Acetylmuramyl-tripeptide + H2O -> L-alanine-D-glutamate-meso-2,6-diaminoheptanedioate + N-Acetyl-D-glucosamine(anhydrous)N-Acetylmuramic acid | cytosol | - | WP_078898871.1 | -
Murein D,D-endopeptidase (murein4px4p) (periplasm) | H2O + Two disacharide linked murein units, tetrapeptide corsslinked tetrapeptide (A2pm->D-ala) (middle of chain) -> Two linked disacharide tetrapeptide murein units (uncrosslinked, middle of chain) | periplasm | - | WP_031136146.1 or WP_031143134.1 | -
Murein lytic transglycosylase (murein4p4p) (periplasm) | Two linked disacharide tetrapeptide murein units (uncrosslinked, middle of chain) -> 2 N-Acetyl-D-glucosamine(anhydrous)N-Acetylmuramyl-tetrapeptide | periplasm | - | WP_031143444.1 | -
Murein L,D-endopeptidase (murein5px3p) (periplasm) | H2O + Two disacharide linked murein units, pentapeptide corsslinked tripeptide (A2pm->A2pm) (middle of chain) -> Two linked disacharide pentapeptide and tripeptide murein units (uncrosslinked, middle of chain) | periplasm | - | WP_031135162.1 or WP_031135536.1 or WP_031138391.1 or WP_037667786.1 or WP_078899277.1 | -
Murein lytic transglycosylase (murein4p3p) (periplasm) | Two linked disacharide tetrapeptide and tripeptide murein units (uncrosslinked, middle of chain) -> N-Acetyl-D-glucosamine(anhydrous)N-Acetylmuramyl-tripeptide + N-Acetyl-D-glucosamine(anhydrous)N-Acetylmuramyl-tetrapeptide | periplasm | - | WP_031143444.1 | -
GlcNAc-anhMurNAc tripeptide transport in via proton symport (periplasm) | N-Acetyl-D-glucosamine(anhydrous)N-Acetylmuramyl-tripeptide [periplasm] + H+ [periplasm] -> N-Acetyl-D-glucosamine(anhydrous)N-Acetylmuramyl-tripeptide [cytosol] + H+ [cytosol] | several | - | - | -